Regulon: F511_08562 targets
Species: Dorcoceras hygrometricum
Database: PlantRegMap
Method: promoter motif matches that lie in conserved elements or pass the FunTFBS conservation filter

Targets with a functional binding site (FunTFBS) (426):
F511_00021, F511_00082, F511_00114, F511_00146, F511_00245, F511_00278, F511_00362, F511_00752, F511_00763, F511_00772, F511_00788, F511_00840, F511_00843, F511_00874, F511_01164, F511_01276, F511_01299, F511_01422, F511_01541, F511_01549, F511_01930, F511_02074, F511_02083, F511_02151, F511_02259,
F511_02285, F511_02379, F511_02513, F511_02532, F511_02610, F511_02665, F511_02677, F511_02735, F511_02750, F511_02906, F511_02991, F511_03032, F511_03079, F511_03095, F511_03119, F511_03120, F511_03532, F511_03623, F511_03658, F511_03715, F511_03754, F511_03775, F511_03891, F511_04067, F511_04296,
F511_04333, F511_04386, F511_04402, F511_04406, F511_04747, F511_04756, F511_04775, F511_05046, F511_05191, F511_05226, F511_05238, F511_05353, F511_05407, F511_05445, F511_05569, F511_05708, F511_05911, F511_06066, F511_06123, F511_06153, F511_06338, F511_06525, F511_06661, F511_06710, F511_06741,
F511_06790, F511_06794, F511_06832, F511_07195, F511_07409, F511_07475, F511_07638, F511_07675, F511_07707, F511_08008, F511_08209, F511_08599, F511_08652, F511_08752, F511_08785, F511_08835, F511_09233, F511_09331, F511_09578, F511_09595, F511_09619, F511_09633, F511_09787, F511_09855, F511_09901,
F511_10129, F511_10174, F511_10232, F511_10250, F511_10305, F511_10368, F511_10427, F511_10446, F511_10561, F511_10593, F511_10862, F511_10906, F511_11367, F511_11413, F511_11567, F511_11692, F511_11693, F511_11702, F511_11842, F511_11951, F511_11999, F511_12182, F511_12221, F511_12303, F511_12712,
F511_12738, F511_12841, F511_12952, F511_12987, F511_12989, F511_13044, F511_13194, F511_13205, F511_13212, F511_13214, F511_13227, F511_13232, F511_13460, F511_13488, F511_13496, F511_13554, F511_13567, F511_13629, F511_13678, F511_13797, F511_14030, F511_14211, F511_14248, F511_14459, F511_14584,
F511_14607, F511_14641, F511_14791, F511_15042, F511_15063, F511_15112, F511_15246, F511_15300, F511_15363, F511_15382, F511_15450, F511_15474, F511_15658, F511_15779, F511_15845, F511_15856, F511_15967, F511_16124, F511_16248, F511_16272, F511_16291, F511_16441, F511_16543, F511_17048, F511_17101,
F511_17109, F511_17194, F511_17277, F511_17423, F511_17537, F511_17579, F511_17621, F511_17627, F511_17796, F511_17979, F511_17989, F511_18109, F511_18298, F511_18363, F511_18685, F511_18740, F511_18820, F511_18904, F511_18918, F511_18956, F511_19073, F511_19141, F511_19202, F511_19229, F511_19235,
F511_19270, F511_19295, F511_19375, F511_19396, F511_19907, F511_20011, F511_20155, F511_20313, F511_20363, F511_20609, F511_20621, F511_20793, F511_20968, F511_20978, F511_21005, F511_21092, F511_21524, F511_21561, F511_21787, F511_21803, F511_21825, F511_21885, F511_21916, F511_21926, F511_22235,
F511_22272, F511_22343, F511_22527, F511_22555, F511_22699, F511_22705, F511_22743, F511_22838, F511_23037, F511_23057, F511_23204, F511_23292, F511_23418, F511_23735, F511_24129, F511_24144, F511_24607, F511_24618, F511_24669, F511_24688, F511_24863, F511_24988, F511_25019, F511_25081, F511_25298,
F511_25318, F511_25836, F511_25873, F511_25952, F511_26249, F511_26286, F511_26325, F511_26427, F511_26450, F511_26525, F511_26908, F511_26960, F511_27026, F511_27137, F511_27297, F511_27338, F511_27391, F511_27434, F511_27471, F511_27492, F511_27552, F511_27646, F511_27884, F511_27921, F511_27947,
F511_28039, F511_28148, F511_28348, F511_28471, F511_28548, F511_28584, F511_28642, F511_28697, F511_28749, F511_28775, F511_28819, F511_28956, F511_28958, F511_28976, F511_29038, F511_29191, F511_29365, F511_29398, F511_29523, F511_29530, F511_29545, F511_29606, F511_29716, F511_29967, F511_30086,
F511_30177, F511_30393, F511_30595, F511_30600, F511_30673, F511_30726, F511_30732, F511_30736, F511_30766, F511_30809, F511_30929, F511_31150, F511_31284, F511_31326, F511_31392, F511_31410, F511_31530, F511_31631, F511_31634, F511_31967, F511_32156, F511_32455, F511_32679, F511_32705, F511_32768,
F511_32815, F511_33080, F511_33113, F511_33437, F511_33481, F511_33547, F511_33660, F511_33829, F511_34073, F511_34082, F511_34290, F511_34292, F511_34443, F511_34444, F511_34612, F511_34706, F511_34710, F511_34737, F511_34749, F511_34832, F511_35044, F511_35051, F511_35106, F511_35137, F511_35197,
F511_35327, F511_35552, F511_35553, F511_35686, F511_35875, F511_35923, F511_36044, F511_36333, F511_36341, F511_36961, F511_36980, F511_37038, F511_37305, F511_37346, F511_37383, F511_37389, F511_37420, F511_37501, F511_37636, F511_37990, F511_38015, F511_38018, F511_38179, F511_38268, F511_38331,
F511_38425, F511_38492, F511_38694, F511_38730, F511_38844, F511_38875, F511_38992, F511_39198, F511_39304, F511_39306, F511_39335, F511_39344, F511_39348, F511_39525, F511_39551, F511_39569, F511_39657, F511_39688, F511_39752, F511_39783, F511_39914, F511_39949, F511_39963, F511_40000, F511_40063,
F511_40298, F511_40360, F511_40374, F511_40418, F511_40503, F511_40567, F511_40724, F511_40822, F511_41091, F511_41191, F511_41264, F511_41360, F511_41512, F511_41528, F511_41688, F511_41774, F511_42092, F511_42167, F511_42176, F511_42223, F511_42314, F511_42402, F511_42414, F511_42584, F511_42648,
F511_42685

Targets with a motif in a conserved element (1130):
F511_26763, F511_13082, F511_26219, F511_11369, F511_42606, F511_24346, F511_05545, F511_05215, F511_19438, F511_07620, F511_12954, F511_11165, F511_11740, F511_24657, F511_27630, F511_12245, F511_29687, F511_20831, F511_27644, F511_36049, F511_05500, F511_03567, F511_30106, F511_01357, F511_25900,
F511_06497, F511_14930, F511_12327, F511_03664, F511_36838, F511_34172, F511_31645, F511_31754, F511_24095, F511_30023, F511_30896, F511_20104, F511_22164, F511_09577, F511_09710, F511_22853, F511_24740, F511_17817, F511_34647, F511_12188, F511_26290, F511_30447, F511_16013, F511_33533, F511_05092,
F511_02597, F511_11320, F511_22048, F511_21294, F511_00244, F511_14084, F511_27779, F511_23884, F511_34931, F511_06575, F511_30451, F511_12216, F511_00781, F511_01792, F511_39471, F511_35613, F511_01319, F511_24852, F511_01978, F511_09949, F511_24940, F511_23174, F511_35383, F511_38432, F511_09695,
F511_29036, F511_00176, F511_03794, F511_22491, F511_03685, F511_02054, F511_39759, F511_40871, F511_29611, F511_10789, F511_29510, F511_36036, F511_28346, F511_04872, F511_20559, F511_41838, F511_33240, F511_06860, F511_16249, F511_21068, F511_06965, F511_09381, F511_15305, F511_25568, F511_00677,
F511_10964, F511_23899, F511_06779, F511_40893, F511_00487, F511_36104, F511_32698, F511_15177, F511_34648, F511_04713, F511_34384, F511_40577, F511_31192, F511_01881, F511_00553, F511_04200, F511_42050, F511_28742, F511_05036, F511_11058, F511_10313, F511_30563, F511_02426, F511_31495, F511_09576,
F511_13447, F511_24007, F511_10830, F511_08398, F511_20130, F511_27594, F511_27717, F511_37355, F511_32973, F511_41874, F511_20730, F511_02650, F511_38561, F511_05249, F511_05074, F511_25395, F511_10191, F511_05233, F511_13727, F511_19940, F511_01927, F511_40388, F511_01078, F511_13149, F511_23580,
F511_05158, F511_41240, F511_31320, F511_02800, F511_12414, F511_23239, F511_13024, F511_02238, F511_14187, F511_12020, F511_26661, F511_01259, F511_20425, F511_07358, F511_08054, F511_00561, F511_34134, F511_17795, F511_26758, F511_29681, F511_10600, F511_00511, F511_15733, F511_14715, F511_10512,
F511_13642, F511_08196, F511_21103, F511_24741, F511_09736, F511_19370, F511_05773, F511_05656, F511_28181, F511_30487, F511_32003, F511_09322, F511_05973, F511_03673, F511_37644, F511_35213, F511_06732, F511_11489, F511_03298, F511_05157, F511_21686, F511_08179, F511_28365, F511_36507, F511_21571,
F511_05127, F511_35897, F511_01618, F511_37572, F511_32864, F511_23963, F511_02753, F511_25851, F511_26658, F511_01432, F511_03633, F511_03416, F511_03671, F511_33622, F511_29796, F511_10208, F511_11877, F511_15891, F511_40366, F511_23048, F511_23796, F511_22040, F511_34780, F511_15060, F511_23572,
F511_28888, F511_22597, F511_06184, F511_01365, F511_19290, F511_37294, F511_04735, F511_13871, F511_36805, F511_13335, F511_12814, F511_09195, F511_16325, F511_38213, F511_34175, F511_01539, F511_41531, F511_34692, F511_28696, F511_36897, F511_33062, F511_37112, F511_03222, F511_42445, F511_01913,
F511_12208, F511_23410, F511_32959, F511_11137, F511_16083, F511_05572, F511_37349, F511_11383, F511_33958, F511_13609, F511_29429, F511_15966, F511_23060, F511_34209, F511_26351, F511_19056, F511_26435, F511_10328, F511_33354, F511_36650, F511_04265, F511_40671, F511_01655, F511_19338, F511_22859,
F511_05354, F511_19977, F511_07611, F511_40967, F511_37656, F511_17082, F511_25154, F511_21600, F511_01673, F511_11443, F511_34195, F511_28193, F511_06158, F511_14443, F511_27225, F511_18145, F511_38305, F511_16785, F511_00381, F511_39854, F511_05149, F511_17374, F511_10953, F511_07742, F511_40496,
F511_35840, F511_31719, F511_27767, F511_07362, F511_27127, F511_00222, F511_18903, F511_18471, F511_24638, F511_30791, F511_16687, F511_30064, F511_39122, F511_11167, F511_06871, F511_02296, F511_37861, F511_15302, F511_01866, F511_16926, F511_12089, F511_12210, F511_32530, F511_09402, F511_18648,
F511_10057, F511_12506, F511_01115, F511_11858, F511_34677, F511_40909, F511_34498, F511_08352, F511_28771, F511_00504, F511_25039, F511_35151, F511_29287, F511_19309, F511_13233, F511_06262, F511_19266, F511_05867, F511_38587, F511_23713, F511_12503, F511_00778, F511_37944, F511_16214, F511_05623,
F511_24859, F511_39987, F511_03691, F511_16210, F511_29494, F511_15312, F511_31564, F511_32461, F511_33427, F511_02586, F511_28968, F511_21102, F511_16604, F511_04911, F511_33222, F511_21988, F511_15688, F511_20041, F511_29100, F511_15167, F511_16966, F511_29195, F511_18178, F511_25583, F511_24710,
F511_01495, F511_03023, F511_37429, F511_01619, F511_09283, F511_05810, F511_36673, F511_22392, F511_09320, F511_12846, F511_23050, F511_16050, F511_32682, F511_14806, F511_26930, F511_20875, F511_11325, F511_03141, F511_07740, F511_09287, F511_20877, F511_11992, F511_10473, F511_28889, F511_35725,
F511_38698, F511_00033, F511_34327, F511_11399, F511_03091, F511_08554, F511_32155, F511_23464, F511_07465, F511_15347, F511_02783, F511_30880, F511_42723, F511_26558, F511_19955, F511_32904, F511_01951, F511_36582, F511_03689, F511_30623, F511_23367, F511_37581, F511_26625, F511_03208, F511_25053,
F511_39993, F511_19661, F511_02825, F511_09572, F511_19243, F511_41173, F511_19567, F511_35620, F511_17328, F511_06789, F511_08094, F511_13348, F511_20349, F511_38993, F511_30908, F511_35985, F511_34269, F511_21644, F511_13571, F511_22342, F511_01622, F511_06888, F511_12162, F511_09362, F511_16796,
F511_38083, F511_09140, F511_30057, F511_35785, F511_30263, F511_20910, F511_12582, F511_14640, F511_11025, F511_03990, F511_32791, F511_22723, F511_12358, F511_29224, F511_35629, F511_25189, F511_33387, F511_32984, F511_23540, F511_04062, F511_20341, F511_16066, F511_07184, F511_41500, F511_15448,
F511_35397, F511_09745, F511_23358, F511_34511, F511_14918, F511_33921, F511_27516, F511_07680, F511_39843, F511_04045, F511_07736, F511_31204, F511_06875, F511_10999, F511_18381, F511_28806, F511_25945, F511_02085, F511_07775, F511_29472, F511_38522, F511_09746, F511_28308, F511_13105, F511_36950,
F511_37838, F511_37433, F511_19050, F511_17275, F511_03124, F511_01011, F511_33546, F511_21767, F511_42159, F511_33617, F511_25689, F511_08405, F511_18658, F511_00442, F511_13501, F511_26981, F511_32987, F511_14586, F511_35787, F511_13238, F511_18780, F511_08292, F511_12258, F511_15360, F511_42424,
F511_24016, F511_11945, F511_41592, F511_21030, F511_27954, F511_26535, F511_05362, F511_29385, F511_16702, F511_36027, F511_23936, F511_32877, F511_16260, F511_40565, F511_20081, F511_37602, F511_26099, F511_36896, F511_14790, F511_41629, F511_31814, F511_11862, F511_23707, F511_25253, F511_28091,
F511_20103, F511_30779, F511_27675, F511_15466, F511_32185, F511_24543, F511_28563, F511_11998, F511_34763, F511_08876, F511_30930, F511_01317, F511_24308, F511_41370, F511_08970, F511_29071, F511_29459, F511_04776, F511_35592, F511_13472, F511_25418, F511_20999, F511_10532, F511_37154, F511_37417,
F511_08470, F511_22413, F511_02916, F511_39275, F511_08914, F511_11600, F511_23421, F511_26601, F511_04302, F511_04395, F511_32543, F511_16701, F511_18152, F511_35115, F511_10774, F511_00783, F511_07696, F511_31004, F511_38662, F511_12233, F511_41577, F511_14382, F511_12103, F511_20882, F511_05383,
F511_14130, F511_25773, F511_15697, F511_39056, F511_42342, F511_23213, F511_02394, F511_02337, F511_26063, F511_21106, F511_26597, F511_03351, F511_20808, F511_11190, F511_37975, F511_31805, F511_03333, F511_01481, F511_17493, F511_06273, F511_26482, F511_38300, F511_11297, F511_25158, F511_29867,
F511_00402, F511_38210, F511_34193, F511_09620, F511_41330, F511_09306, F511_15839, F511_28614, F511_06320, F511_21495, F511_23664, F511_12783, F511_29190, F511_02079, F511_22545, F511_07071, F511_31709, F511_18167, F511_25105, F511_26441, F511_29286, F511_29387, F511_24690, F511_25858, F511_04029,
F511_12063, F511_16293, F511_03256, F511_27757, F511_08172, F511_20353, F511_11694, F511_11792, F511_33801, F511_08806, F511_03395, F511_06468, F511_13666, F511_20177, F511_27875, F511_26768, F511_15235, F511_00249, F511_00711, F511_25049, F511_27389, F511_31906, F511_20176, F511_03000, F511_17952,
F511_19062, F511_24121, F511_30083, F511_24649, F511_26218, F511_05560, F511_27529, F511_36342, F511_12851, F511_32683, F511_30225, F511_19353, F511_11050, F511_11340, F511_09592, F511_28273, F511_26179, F511_20807, F511_24996, F511_09376, F511_02850, F511_23808, F511_17439, F511_41982, F511_02628,
F511_13400, F511_03055, F511_09943, F511_38103, F511_15183, F511_18437, F511_39417, F511_06424, F511_33920, F511_28651, F511_11794, F511_30146, F511_11806, F511_15914, F511_07460, F511_20084, F511_11701, F511_02899, F511_10800, F511_10131, F511_15558, F511_34644, F511_04828, F511_37843, F511_13487,
F511_35291, F511_23541, F511_22054, F511_34324, F511_10007, F511_41823, F511_16822, F511_04398, F511_15985, F511_34211, F511_38457, F511_16020, F511_03684, F511_27760, F511_37867, F511_24735, F511_20001, F511_23070, F511_28879, F511_03244, F511_13980, F511_14819, F511_39808, F511_36910, F511_38028,
F511_39678, F511_07612, F511_28862, F511_08659, F511_23258, F511_24796, F511_33640, F511_02815, F511_22673, F511_19428, F511_35768, F511_18652, F511_24770, F511_20509, F511_29110, F511_00104, F511_42908, F511_35399, F511_02864, F511_18602, F511_33464, F511_00720, F511_36197, F511_09172, F511_11030,
F511_01759, F511_38726, F511_15399, F511_03121, F511_18265, F511_14063, F511_02212, F511_07348, F511_36911, F511_40164, F511_33035, F511_29976, F511_37629, F511_14555, F511_14573, F511_28600, F511_14449, F511_00306, F511_33847, F511_40053, F511_16573, F511_14833, F511_20022, F511_40315, F511_31460,
F511_38591, F511_07043, F511_12734, F511_01472, F511_14170, F511_14185, F511_39029, F511_35403, F511_23157, F511_18828, F511_40873, F511_34583, F511_30240, F511_29370, F511_13077, F511_11337, F511_26868, F511_41738, F511_01008, F511_18270, F511_06097, F511_09934, F511_11114, F511_28962, F511_12043,
F511_14742, F511_10673, F511_41400, F511_02870, F511_26114, F511_39291, F511_26773, F511_05661, F511_30443, F511_10054, F511_21909, F511_11242, F511_34645, F511_19154, F511_20336, F511_42830, F511_24574, F511_05744, F511_14365, F511_23046, F511_21675, F511_07891, F511_33347, F511_12278, F511_32316,
F511_20839, F511_23636, F511_41571, F511_30587, F511_21812, F511_01140, F511_01092, F511_05568, F511_34841, F511_12186, F511_09583, F511_38699, F511_14824, F511_38623, F511_32184, F511_22346, F511_08039, F511_36163, F511_00355, F511_09461, F511_23536, F511_39737, F511_27545, F511_08147, F511_09343,
F511_01526, F511_32775, F511_26987, F511_33909, F511_12502, F511_10957, F511_32975, F511_22175, F511_01261, F511_30159, F511_07338, F511_31062, F511_22068, F511_17268, F511_27360, F511_01445, F511_25118, F511_12202, F511_19664, F511_17501, F511_02911, F511_12291, F511_08774, F511_20657, F511_07225,
F511_00332, F511_04661, F511_39641, F511_01258, F511_06415, F511_00156, F511_01551, F511_20244, F511_28250, F511_22289, F511_25262, F511_32392, F511_31202, F511_41647, F511_29498, F511_07927, F511_10013, F511_40703, F511_21228, F511_02932, F511_32576, F511_19366, F511_26844, F511_05023, F511_29285,
F511_30988, F511_20184, F511_25243, F511_23640, F511_29751, F511_03895, F511_40715, F511_07452, F511_13273, F511_08271, F511_35878, F511_06759, F511_35928, F511_04783, F511_36336, F511_31945, F511_06045, F511_11009, F511_18114, F511_40148, F511_15262, F511_23336, F511_36492, F511_10529, F511_30518,
F511_11535, F511_08201, F511_38496, F511_35531, F511_18365, F511_41870, F511_11859, F511_11291, F511_13527, F511_38828, F511_31947, F511_40367, F511_17530, F511_03820, F511_10707, F511_21200, F511_35233, F511_12507, F511_28432, F511_15832, F511_08337, F511_22102, F511_14780, F511_34770, F511_37034,
F511_10885, F511_02998, F511_07042, F511_31721, F511_06620, F511_08418, F511_03801, F511_11301, F511_38473, F511_01780, F511_30648, F511_15111, F511_35318, F511_29164, F511_02701, F511_25254, F511_02893, F511_08018, F511_27364, F511_27273, F511_28788, F511_14438, F511_29710, F511_16023, F511_17823,
F511_13799, F511_41361, F511_37461, F511_03347, F511_38680, F511_04930, F511_03025, F511_18060, F511_01329, F511_01944, F511_16460, F511_11970, F511_12501, F511_18225, F511_06724, F511_28163, F511_19114, F511_08346, F511_28171, F511_13547, F511_15657, F511_39481, F511_36213, F511_21836, F511_23835,
F511_14938, F511_05576, F511_40316, F511_37917, F511_29856, F511_01464, F511_11936, F511_40231, F511_20617, F511_34563, F511_31540, F511_11111, F511_13264, F511_31741, F511_10231, F511_05966, F511_08867, F511_22972, F511_40034, F511_21647, F511_06058, F511_07033, F511_14019, F511_18601, F511_03262,
F511_39552, F511_05234, F511_14457, F511_42667, F511_18246, F511_29427, F511_31268, F511_42081, F511_09567, F511_14527, F511_04715, F511_33322, F511_30357, F511_07312, F511_20870, F511_03322, F511_07681, F511_24731, F511_09696, F511_05707, F511_06529, F511_00153, F511_24000, F511_31723, F511_12237,
F511_03807, F511_38372, F511_05042, F511_12931, F511_37977, F511_01777, F511_09811, F511_03077, F511_09772, F511_29613, F511_26990, F511_24063, F511_39351, F511_17622, F511_02739, F511_27589, F511_18969, F511_23618, F511_28713, F511_29660, F511_23940, F511_30416, F511_22758, F511_15851, F511_17810,
F511_14264, F511_34344, F511_13973, F511_27011, F511_39900, F511_42747, F511_29907, F511_11878, F511_30608, F511_26272, F511_01578, F511_11621, F511_04787, F511_31711, F511_06319, F511_04303, F511_14109, F511_41256, F511_41324, F511_03259, F511_10644, F511_30428, F511_12223, F511_02367, F511_13131,
F511_06824, F511_28478, F511_06336, F511_05694, F511_42136
